Valine, leucine and isoleucine degradation in Acinetobacter sp. (strain JCM 1667 / KCTC 23045 / DR1)
Subsystem of Path2Models BMID000000141818, a genome-scale metabolic model of Acinetobacter sp. (strain JCM 1667 / KCTC 23045 / DR1). It holds 27 reactions and 38 genes.
The model assigns no subsystems; reactions are grouped by the KEGG pathway of their KEGG reaction, so a group may be only a fragment of its pathway. Arrows are two-way because the pipeline did not curate directions.

- acetoacetate + succinyl-CoA(5-) ⇌ acetoacetyl-CoA(4-) + succinate(2-) in the intracellular. succinyl-CoA:acetoacetate CoA-transferase (EC 2.8.3.5), encoded by AOLE_RS10145 [AOLE_10100] or AOLE_RS10150 [AOLE_10105]. KEGG R00410.
- CoA + acetoacetyl-CoA(4-) ⇌ 2 acetyl-CoA(4-) in the intracellular. Acetyl-CoA:acetyl-CoA C-acetyltransferase (EC 2.3.1.16, 2.3.1.9), encoded by AOLE_RS03065 [AOLE_02965] or AOLE_RS03105 [AOLE_03005] or AOLE_RS07055 [AOLE_06915] or AOLE_RS10160 [AOLE_10115] or AOLE_RS11970 [AOLE_11940]. KEGG R00238.
- acetoacetate + acetyl-CoA(4-) ⇌ (3S)-3-hydroxy-3-methylglutaryl-CoA(5-) in the intracellular. (S)-3-hydroxy-3-methylglutaryl-CoA acetoacetate-lyase (acetyl-CoA-forming) (EC 4.1.3.4), encoded by AOLE_RS09470 [AOLE_09400] or AOLE_RS11895 [AOLE_11865] or AOLE_RS12745 [AOLE_12735]. KEGG R01360.
- H2O + 3-methylglutaconyl-CoA ⇌ (3S)-3-hydroxy-3-methylglutaryl-CoA(5-) in the intracellular. (S)-3-Hydroxy-3-methylglutaryl-CoA hydro-lyase (trans-3-methylglutaconyl-CoA-forming) (EC 4.2.1.18), encoded by AOLE_RS11885 [AOLE_11855]. KEGG R02085.
- CoA + 2-methylacetoacetyl-CoA(4-) ⇌ acetyl-CoA(4-) + propionyl-CoA(4-) in the intracellular. acetyl-CoA:propanoyl-CoA 2-C-acetyltransferase (EC 2.3.1.16, 2.3.1.9), encoded by fadA [AOLE_17910]. KEGG R00927.
- CoA + NAD(+) + (S)-methylmalonate semialdehyde ⇌ NADH(2-) + CO(2) + propionyl-CoA(4-) in the intracellular. (S)-Methylmalonate semialdehyde:NAD+ oxidoreductase (CoA-propanoylating) (EC 1.2.1.27), encoded by AOLE_RS09170 [AOLE_09085] or AOLE_RS18885 [AOLE_18820]. KEGG R00935.
- 2 H(+) + (S)-3-methyl-2-oxovalerate + Thiamine diphosphate ⇌ CO(2) + 2-Methyl-1-hydroxybutyl-TPP in the intracellular. R07603 (EC 1.2.4.4), encoded by AOLE_RS02660 [AOLE_02565] or lpdA [AOLE_03725] or lpdA [AOLE_10245]. KEGG R07603.
- H(+) + [Dihydrolipoyllysine-residue (2-methylpropanoyl)transferase] S-(2-methylbutanoyl)dihydrolipoyllysine + Thiamine diphosphate ⇌ 2-Methyl-1-hydroxybutyl-TPP + Enzyme N6-(lipoyl)lysine in the intracellular. R07604 (EC 1.2.4.4), encoded by AOLE_RS02660 [AOLE_02565] or lpdA [AOLE_03725] or lpdA [AOLE_10245]. KEGG R07604.
- H(+) + NADH(2-) + Enzyme N6-(lipoyl)lysine ⇌ dihydrolipoylprotein + NAD(+) in the intracellular. enzyme N6-(dihydrolipoyl)lysine:NAD+ oxidoreductase (EC 1.8.1.4), encoded by AOLE_RS02660 [AOLE_02565] or lpdA [AOLE_03725] or lpdA [AOLE_10245] or AOLE_RS03830 [AOLE_03715] or odhB [AOLE_03720] or aceE [AOLE_00750] or AOLE_RS00775 [AOLE_00755] or AOLE_RS10295 [AOLE_10250] or AOLE_RS10300 [AOLE_10255] or AOLE_RS10305 [AOLE_10260]. KEGG R07618.
- dihydrolipoylprotein + 2-methylbutanoyl-CoA ⇌ CoA + [Dihydrolipoyllysine-residue (2-methylpropanoyl)transferase] S-(2-methylbutanoyl)dihydrolipoyllysine in the intracellular. (S)-2-methylbutanoyl-CoA:enzyme N6-(dihydrolipoyl)lysine S-(2-methylbutanoyl)transferase (EC 2.3.1.168), encoded by AOLE_RS02660 [AOLE_02565] or lpdA [AOLE_03725] or lpdA [AOLE_10245]. KEGG R03174.
- 3-hydroxy-2-isobutyrate + NAD(+) ⇌ H(+) + NADH(2-) + (S)-methylmalonate semialdehyde in the intracellular. 3-Hydroxy-2-methylpropanoate:NAD+ oxidoreductase (EC 1.1.1.31, 1.1.1.35), encoded by AOLE_RS03060 [AOLE_02960] or fadB [AOLE_17905] or AOLE_RS10425 [AOLE_10385] or mmsB [AOLE_18815]. KEGG R05066.
- H2O + NAD(+) + (S)-methylmalonate semialdehyde ⇌ 2 H(+) + NADH(2-) + methylmalonate(2-) in the intracellular. (S)-Methylmalonate semialdehyde:NAD+ oxidoreductase (EC 1.2.1.3), encoded by exaC [AOLE_06655]. KEGG R03869.
- H(+) + NADH(2-) + 2-methylacetoacetyl-CoA(4-) ⇌ (2S,3S)-3-hydroxy-2-methylbutanoyl-CoA(4-) + NAD(+) in the intracellular. (2S,3S)-3-hydroxy-2-methylbutanoyl-CoA:NAD+ oxidoreductase (EC 1.1.1.178, 1.1.1.35), encoded by AOLE_RS03060 [AOLE_02960] or fadB [AOLE_17905]. KEGG R04203.
- H2O + 2-methylbut-2-enoyl-CoA ⇌ (2S,3S)-3-hydroxy-2-methylbutanoyl-CoA(4-) in the intracellular. (2S,3S)-3-Hydroxy-2-methylbutanoyl-CoA hydro-liase (EC 4.2.1.17), encoded by AOLE_RS03060 [AOLE_02960] or AOLE_RS12915 [AOLE_12910] or fadB [AOLE_17905] or AOLE_RS18865 [AOLE_18800]. KEGG R04204.
- H(+) + NADH(2-) + NH4(+) + 4-methyl-2-oxopentanoate ⇌ L-leucine zwitterion + H2O + NAD(+) in the intracellular. L-leucine:NAD+ oxidoreductase (deaminating) (EC 1.4.1.9), encoded by AOLE_RS02805 [AOLE_02705]. KEGG R01088.
- 4-methyl-2-oxopentanoate + L-glutamate ⇌ L-leucine zwitterion + 2-oxoglutarate in the intracellular. L-Leucine:2-oxoglutarate aminotransferase (EC 2.6.1.42, 2.6.1.6, 2.6.1.67), encoded by AOLE_RS02805 [AOLE_02705]. KEGG R01090.
- 3-methyl-2-oxobutanoate + L-glutamate ⇌ L-valine zwitterion + 2-oxoglutarate in the intracellular. L-Valine:2-oxoglutarate aminotransferase (EC 2.6.1.42, 2.6.1.6), encoded by AOLE_RS02805 [AOLE_02705] or AOLE_RS11390 [AOLE_11345]. KEGG R01214.
- 2-oxoglutarate + L-isoleucine zwitterion ⇌ (S)-3-methyl-2-oxovalerate + L-glutamate in the intracellular. L-Isoleucine:2-oxoglutarate aminotransferase (EC 2.6.1.42, 2.6.1.67), encoded by AOLE_RS02805 [AOLE_02705]. KEGG R02199.
- H2O + L-isoleucine zwitterion + dioxygen ⇌ NH4(+) + hydrogen peroxide + (S)-3-methyl-2-oxovalerate in the intracellular. L-Isoleucine:oxygen oxidoreductase (deaminating) (EC 1.4.3.2), encoded by AOLE_RS02805 [AOLE_02705]. KEGG R02197.
- H(+) + NADH(2-) + NH4(+) + 3-methyl-2-oxobutanoate ⇌ L-valine zwitterion + H2O + NAD(+) in the intracellular. L-Valine:NAD+ oxidoreductase(deaminating) (EC 1.4.1.23, 1.4.1.9), encoded by AOLE_RS02805 [AOLE_02705] or AOLE_RS11390 [AOLE_11345]. KEGG R01434.
- L-alanine zwitterion + (S)-methylmalonate semialdehyde ⇌ (S)-3-aminoisobutyric acid zwitterion + pyruvate in the intracellular. L-Alanine:3-oxopropanoate aminotransferase (EC 2.6.1.18), encoded by aptA [AOLE_09080]. KEGG R04187.
- H(+) + ADP + phosphate + 3-methylglutaconyl-CoA ⇌ ATP + 3-methylbut-2-enoyl-CoA + bicarbonate in the intracellular. 3-Methylcrotonoyl-CoA:carbon-dioxide ligase (ADP-forming) (EC 6.4.1.4), encoded by AOLE_RS11880 [AOLE_11850] or AOLE_RS11890 [AOLE_11860]. KEGG R04138.
- H2O + 3-methylbut-2-enoyl-CoA ⇌ 3-hydroxyisovaleryl-CoA in the intracellular. 3-Hydroxyisopentyl-CoA hydro-lyase (EC 4.2.1.17), encoded by AOLE_RS03060 [AOLE_02960] or AOLE_RS12915 [AOLE_12910] or fadB [AOLE_17905] or AOLE_RS18865 [AOLE_18800]. KEGG R04137.
- H(+) + isovaleryl-CoA + FAD ⇌ H(+) + FADH2 + 3-methylbut-2-enoyl-CoA in the intracellular. 3-methylbutanoyl-CoA:(acceptor) 2,3-oxidoreductase (EC 1.3.8.4, 1.3.8.7, 1.3.99.10, 1.3.99.3), encoded by AOLE_RS11875 [AOLE_11845] or AOLE_RS02480 [AOLE_02410] or AOLE_RS10585 [AOLE_10545]. KEGG R04095.
- H2O + methacrylyl-CoA ⇌ (S)-3-hydroxyisobutyryl-CoA in the intracellular. (S)-3-Hydroxyisobutyryl-CoA hydro-lyase (EC 4.2.1.17), encoded by AOLE_RS03060 [AOLE_02960] or AOLE_RS12915 [AOLE_12910] or fadB [AOLE_17905] or AOLE_RS18865 [AOLE_18800]. KEGG R04224.
- AH2 + methacrylyl-CoA ⇌ isobutyryl-CoA + an oxidized electron acceptor in the intracellular. 2-methylpropanoyl-CoA:(acceptor) 2,3-oxidoreductase (EC 1.3.8.1, 1.3.8.7, 1.3.99.-, 1.3.99.12), encoded by AOLE_RS02480 [AOLE_02410] or AOLE_RS10585 [AOLE_10545]. KEGG R02661.
- AH2 + 2-methylbut-2-enoyl-CoA ⇌ 2-methylbutanoyl-CoA + an oxidized electron acceptor in the intracellular. (S)-2-methylbutanoyl-CoA:acceptor 2,3-oxidoreductase (EC 1.3.8.1, 1.3.8.7, 1.3.99.12, 1.3.99.2, 1.3.99.3), encoded by AOLE_RS02480 [AOLE_02410] or AOLE_RS10585 [AOLE_10545]. KEGG R03172.

Genes: AOLE_RS02660, lpdA, AOLE_RS03830, odhB, aceE, AOLE_RS00775, AOLE_RS10295, AOLE_RS10300, AOLE_RS10305, AOLE_RS03065, AOLE_RS03105, AOLE_RS07055, AOLE_RS10160, AOLE_RS11970, AOLE_RS09470, AOLE_RS11895, AOLE_RS12745, AOLE_RS10145, AOLE_RS10150, AOLE_RS11885, AOLE_RS11880, AOLE_RS11890, AOLE_RS03060, AOLE_RS12915, fadB, AOLE_RS18865, AOLE_RS11875, AOLE_RS02480, AOLE_RS10585, AOLE_RS02805, AOLE_RS11390, fadA, AOLE_RS10425, mmsB, exaC, AOLE_RS09170, AOLE_RS18885, aptA